Clusters of the STRING functional association network
Organism: Bacteroides thetaiotaomicron VPI-5482

Mixed, incl. Chaperone, and Disulfide oxidoreductase activity: BT_0186, BT_0218, BT_0219, BT_0549, BT_0565, BT_0677, BT_0836, BT_0837, htpG, BT_0898, BT_0987, grpE, dnaJ, groL, groS, BT_1914, BT_2229, msrA, clpP, clpX, BT_3844, BT_3897, BT_4336, clpB, BT_4602, dnaK, BT_4755
Mostly uncharacterized, incl. Pfam phage integrase family: BT_0344, BT_0345, BT_3913, BT_3914, BT_3915, BT_3916
Chaperone, and Disulfide oxidoreductase activity: BT_0218, BT_0219, BT_0565, BT_0677, BT_0836, BT_0837, htpG, BT_0898, grpE, dnaJ, groL, groS, BT_2229, clpP, clpX, BT_3844, BT_4336, clpB, BT_4602, dnaK, BT_4755
Mixed, incl. Fimbrial subunit protein, C-terminal, and Domain of unknown function (DUF4906): BT_2655, BT_2656, BT_2657, BT_2658, BT_2661
Chaperone, and Protein quality control for misfolded or incompletely synthesized proteins: BT_0565, BT_0836, BT_0837, htpG, BT_0898, grpE, dnaJ, groL, groS, clpP, clpX, BT_3844, clpB, BT_4602, dnaK, BT_4755
Mixed, incl. Ami_2, and Protein of unknown function DUF4248: BT_1131, BT_1132, BT_1704, BT_1705, BT_1706
Transposase activity, and DNA integration: BT_0358, BT_0359, BT_0918, BT_0919, BT_1891, BT_1892, BT_2137, BT_2138, BT_2139, BT_2427, BT_2428, BT_2673, BT_2674, BT_3479, BT_3480, BT_3634, BT_3635, BT_3638, BT_3639, BT_3706, BT_3707, BT_4290, BT_4291
Transposase activity, and DNA integration: BT_0358, BT_0359, BT_0918, BT_0919, BT_1891, BT_1892, BT_2427, BT_2428, BT_2673, BT_2674, BT_3479, BT_3480, BT_3634, BT_3635, BT_3638, BT_3639, BT_3706, BT_3707
Transposase activity, and Integrase, catalytic core: BT_0358, BT_0359, BT_0918, BT_0919, BT_1891, BT_1892, BT_2427, BT_2428, BT_2673, BT_2674
Chaperone: htpG, BT_0898, grpE, dnaJ, groL, groS, clpB, BT_4602, dnaK, BT_4755
De novo protein folding, and Chaperone binding: grpE, dnaJ, groL, groS, dnaK
Mostly uncharacterized, incl. Nucleophile aminohydrolases, N-terminal, and Pfam phage integrase family: BT_0840, BT_0841, BT_0842, BT_0843, BT_0844, BT_0845, BT_0846, BT_0847, BT_0949, BT_0950, BT_0951, BT_0952, BT_0953, BT_1461, BT_1462, BT_2429, BT_2431
Mixed, incl. Pfam phage integrase family: BT_0949, BT_0950, BT_0951, BT_0952, BT_0953
Mostly uncharacterized, incl. Nucleophile aminohydrolases, N-terminal: BT_0840, BT_0841, BT_0842, BT_0843, BT_0844, BT_0845
Mostly uncharacterized, incl. Nucleoplasm, and Protein of unknown function (DUF3408): BT_0933, BT_0934, BT_0935, BT_0936, BT_0939, BT_0940, BT_0941, BT_0942, BT_0944, BT_0945, BT_2466, BT_2467, BT_2490, BT_3747
Mostly uncharacterized, incl. Nucleoplasm: BT_0939, BT_0940, BT_0941, BT_0942, BT_0944, BT_0945, BT_3747
Mostly uncharacterized, incl. Protein of unknown function (DUF3408): BT_0933, BT_0934, BT_0935, BT_0936, BT_2466, BT_2467, BT_2490
Uncharacterized: BT_1133, BT_1134, BT_1136, BT_1137, BT_1849
Mixed, incl. Protein of unknown function DUF3244, and Outer membrane protein/outer membrane enzyme PagP, beta-barrel: BT_3571, BT_3572, BT_3573, BT_3574, BT_3575
Uncharacterized: BT_1241, BT_2514, BT_2515, BT_2516, BT_4545
Ribosomal protein: rpsQ2, rpmI, rplT, rpmG, rpmB, rpsP, rpmE2, rplI, rpsR, rpsF, rplS, rplQ, rpoA, rpsD, rpsK, rpsM, infA, rplO, rpmD, rpsE, rplR, rplF, rpsH, rpsN, rplE, rplX, rplN, rpsQ1, rpmC, rplP, rpsC, rplV, rpsS, rplB, rplW, rplD, rplC, rpsJ, fusA, rpsG, rpsL, rplL, RplJ, rplA, rplK, tuf, rpsU, rpsO, rpsT, efp, rpmH, rpmF, rplM, rpsI, rpsB, tsf, rpmA, rplU, RpsA, rplY
Redoxin, and Thioredoxin-like: BT_0186, BT_0987, BT_1914, msrA, BT_3897
Mixed, incl. Peroxidase, and LysR, substrate-binding: BT_1971, BT_2811, BT_2812, BT_4503, BT_4715, BT_4716
Ribosome: rpmI, rplT, rpsP, rplI, rpsR, rpsF, rplS, rplQ, rpoA, rpsD, rpsK, rpsM, infA, rplO, rpmD, rpsE, rplR, rplF, rpsH, rpsN, rplE, rplX, rplN, rpsQ1, rpmC, rplP, rpsC, rplV, rpsS, rplB, rplW, rplD, rplC, rpsJ, fusA, rpsG, rpsL, rplL, RplJ, rplA, rplK, tuf, rpsO, rpmF, rplM, rpsI, rpsB, tsf, rpmA, rplU, RpsA
Mixed, incl. AMP-binding enzyme C-terminal domain, and Cupin domain: BT_0655, BT_2434, BT_2782, BT_2783, BT_3734, BT_3755, BT_3756, BT_4005
